MapMan bin: Coenzyme metabolism > phylloquinone biosynthesis > 2-phytyl-1,4-naphthoquinone methyltransferase (MenG)
Species: Cucumis sativus L.
Database: MapMan bin assignment (PLAZA 5.0)
Identifier: 7.14.8
Parent bin: Coenzyme metabolism > phylloquinone biosynthesis

Genes assigned to this bin (1):
- CsaV3_2G024810
